Organism: Bernardetia litoralis DSM 6794, genome GCF_000265505.1 (Bacteroidota); 7 of 18 orthologous groups of one pathway present.

- GpsA, Glycerol-3-phosphate dehydrogenase (COG0240; EC 1.1.1.94): FLELI_RS19125 (WP_014799620.1, 340 aa)
- PksG, 3-hydroxy-3-methylglutaryl CoA synthase (COG3425; EC 2.3.3.10): FLELI_RS16885 (WP_014799184.1, 461 aa)
- HMG1, Hydroxymethylglutaryl-CoA reductase (COG1257; EC 1.1.1.34): FLELI_RS13340 (WP_014798515.1, 517 aa), FLELI_RS18470 (WP_014799497.1, 439 aa)
- ERG12, Mevalonate kinase (COG1577; EC 2.7.1.36): FLELI_RS16330 (WP_014799082.1, 320 aa), FLELI_RS18465 (WP_014799496.1, 310 aa)
- MVD1, Mevalonate pyrophosphate decarboxylase (COG3407; EC 4.1.1.33): FLELI_RS16335 (WP_014799083.1, 367 aa)
- LldD, Isopentenyl-diphosphate delta-isomerase (COG1304; EC 5.3.3.2): FLELI_RS19120 (WP_041265001.1, 357 aa)
- IspA, Geranylgeranyl pyrophosphate synthase (COG0142; EC 2.5.1.10): FLELI_RS07540 (WP_014797422.1, 325 aa), FLELI_RS10815 (WP_014798033.1, 335 aa)
Not found in this genome: GlpA (COG0578), DAK1 (COG2376), GldA (COG0371), ERG8 (COG3890), Idi (COG1443), Dxr (COG0743), IspD (COG1211), IspE (COG1947), IspF (COG0245), IspG (COG0821), IspH (COG0761)

Pathway or system: Isoprenoid biosynthesis.
